Sec pathway in Amygdalobacter indicium CHIC02 1186E3-8

Genome GCF_029101565.1 (Clostridia); 7 of 9 orthologous groups present.

- SecA, Preprotein translocase subunit SecA (COG0653): PYS61_RS05980 (WP_315572277.1, 971 aa)
- SecE, Preprotein translocase subunit SecE (COG0690): PYS61_RS06400 (WP_315568049.1, 118 aa)
- SecG, Protein translocase subunit SecG (COG1314): PYS61_RS06310 (WP_315568023.1, 76 aa)
- SecY, Preprotein translocase subunit SecY (COG0201): PYS61_RS01265 (WP_315568472.1, 432 aa)
- Srp, Signal recognition particle GTPase Srp/Ffh (COG0541): PYS61_RS05400 (WP_315571455.1, 491 aa)
- FtsY, Signal recognition particle GTPase FtsY (COG0552): PYS61_RS05410 (WP_315571457.1, 305 aa)
- YidC, Membrane protein insertase Oxa1/YidC/SpoIIIJ (COG0706): PYS61_RS06490 (WP_315571677.1, 343 aa)
Not found in this genome: SecB (COG1952), Oxa1 (COG1422)
